# Phytohormone action > jasmonic acid > transport

Organism: Solanum tuberosum
Source: MapMan bin assignment (Mercator4 v7, UniTato)

Phytohormone action > jasmonic acid > transport > jasmonic acid transporter *(JAT) (4):
- Soltu.DM.04G007120
- Soltu.DM.04G007130
- Soltu.DM.05G025440
- Soltu.DM.09G007100

Identifier: 10.7.4
Parent bin: Phytohormone action > jasmonic acid
Child terms with annotated genes: Phytohormone action > jasmonic acid > transport > jasmonic acid transporter *(JAT) (4)
